Organism: Gaeumannomyces tritici R3-111a-1. Proteins placed by automatic annotation (unreviewed entries).

Sub-pathway: GMP from XMP (L-Gln route)
Step 1 of 1: GMP synthase (glutamine-hydrolyzing) (EC 6.3.5.2). Genes: 20346222 (J3NWV3)
  XMP + L-glutamine + ATP + H2O = GMP + L-glutamate + AMP + diphosphate + 2 H(+) [RHEA:11680]

Pathway: GMP biosynthesis (purine metabolism) in Gaeumannomyces tritici R3-111a-1.
